Coenzyme F0 biosynthesis in Micromonospora pisi

Class: Cofactor biosynthesis. Proteins placed by automatic annotation (unreviewed entries).

Member: 5-amino-6-(D-ribitylamino)uracil--L-tyrosine 4-hydroxyphenyl transferase (EC 2.5.1.147); 7,8-didemethyl-8-hydroxy-5-deazariboflavin synthase (EC 4.3.1.32). Genes: BDK92_4692 (A0A495JPN4)
  5-amino-6-(D-ribitylamino)uracil + L-tyrosine + S-adenosyl-L-methionine = 5-amino-5-(4-hydroxybenzyl)-6-(D-ribitylimino)-5,6-dihydrouracil + 2-iminoacetate + 5'-deoxyadenosine + L-methionine + H(+) [RHEA:55200]
  5-amino-5-(4-hydroxybenzyl)-6-(D-ribitylimino)-5,6-dihydrouracil + S-adenosyl-L-methionine = 7,8-didemethyl-8-hydroxy-5-deazariboflavin + 5'-deoxyadenosine + L-methionine + NH4(+) + H(+) [RHEA:55204]
